Clusters of the STRING functional association network
Organism: Bermanella marisrubri

GGDEF domain, and Signal transduction histidine kinase, dimerisation/phosphoacceptor domain: EAT10714.1 (Response regulator receiver:ATP-binding region, ATPase-like:Histidine ); EAT10720.1 (Putative diguanylate cyclase/phosphodiesterase (GGDEF & EAL domains) w); EAT13220.1 (COG0642 Signal transduction histidine kinase); EAT13337.1 (COG0642 Signal transduction histidine kinase); UvrY (COG2197 Response regulator containing a CheY-like receiver domain and ); EAT11527.1 (Response regulator); EAT11529.1 (PAS/PAC sensor hybrid histidine kinase); EAT10741.1 (COG0642 Signal transduction histidine kinase); EAT11122.1 (COG0642 Signal transduction histidine kinase); EAT11769.1 (Probable sensor/response regulator hybrid); EAT11677.1 (COG3706 Response regulator containing a CheY-like receiver domain and ); EAT11679.1 (Sensory box histidine kinase); EAT12600.1 (COG0642 Signal transduction histidine kinase); EAT11655.1 (PAS:GGDEF protein); EAT11269.1 (COG0784 FOG: CheY-like receiver); EAT10789.1 (COG5001 Predicted signal transduction protein containing a membrane do); EAT10793.1 (Putative protein with GGDEF motif and GAF domain); EAT13628.1 (Sensory box histidine kinase/response regulator); EAT13832.1 (Response regulator containing a CheY-like receiver domain and a GGDEF ); EAT13843.1 (Sigma-54 dependent transcriptional regulator/sensory box protein); EAT11963.1 (COG3706 Response regulator containing a CheY-like receiver domain and ); EAT11976.1 (Diguanylate cyclase (GGDEF domain)); EAT12773.1 (Sodium-solute symporter/sensory box histidine kinase/response regulato); EAT12839.1 (Sensory box protein); EAT12865.1 (Response regulator, putative); EAT12869.1 (Periplasmic Sensor Hybrid Histidine Kinase); EAT11357.1 (Hypothetical protein); EAT12682.1 (COG3706 Response regulator containing a CheY-like receiver domain and ); EAT12684.1 (Putative HAMP domain/GGDEF domain/EAL domain protein); EAT12728.1 (Probable sensor/response regulator hybrid); EAT11842.1 (Hypothetical protein); EAT11926.1 (Putative diguanylate cyclase/phosphodiesterase (GGDEF & EAL domains)); EAT12981.1 (Sensory box/GGDEF/GAF/EAL domain protein); EAT12983.1 (Putative sensor protein); EAT13006.1 (Diguanylate cyclase (GGDEF domain)); EAT13012.1 (COG5001 Predicted signal transduction protein containing a membrane do); EAT13026.1 (Response regulator/GGDEF domain/EAL domain protein); EAT12346.1 (Predicted signal transduction protein containing a membrane domain, an); EAT12411.1 (Hypothetical protein)
GGDEF domain, and Signal transduction histidine kinase, dimerisation/phosphoacceptor domain: EAT10720.1 (Putative diguanylate cyclase/phosphodiesterase (GGDEF & EAL domains) w); EAT11677.1 (COG3706 Response regulator containing a CheY-like receiver domain and ); EAT12600.1 (COG0642 Signal transduction histidine kinase); EAT11655.1 (PAS:GGDEF protein); EAT10789.1 (COG5001 Predicted signal transduction protein containing a membrane do); EAT10793.1 (Putative protein with GGDEF motif and GAF domain); EAT13628.1 (Sensory box histidine kinase/response regulator); EAT13832.1 (Response regulator containing a CheY-like receiver domain and a GGDEF ); EAT11963.1 (COG3706 Response regulator containing a CheY-like receiver domain and ); EAT12773.1 (Sodium-solute symporter/sensory box histidine kinase/response regulato); EAT12839.1 (Sensory box protein); EAT12865.1 (Response regulator, putative); EAT11357.1 (Hypothetical protein); EAT12682.1 (COG3706 Response regulator containing a CheY-like receiver domain and ); EAT12684.1 (Putative HAMP domain/GGDEF domain/EAL domain protein); EAT11842.1 (Hypothetical protein); EAT11926.1 (Putative diguanylate cyclase/phosphodiesterase (GGDEF & EAL domains)); EAT12981.1 (Sensory box/GGDEF/GAF/EAL domain protein); EAT12983.1 (Putative sensor protein); EAT13006.1 (Diguanylate cyclase (GGDEF domain)); EAT13012.1 (COG5001 Predicted signal transduction protein containing a membrane do); EAT13026.1 (Response regulator/GGDEF domain/EAL domain protein); EAT12346.1 (Predicted signal transduction protein containing a membrane domain, an); EAT12411.1 (Hypothetical protein)
GGDEF domain, and Domain of unknown function DUF3369: EAT10720.1 (Putative diguanylate cyclase/phosphodiesterase (GGDEF & EAL domains) w); EAT12600.1 (COG0642 Signal transduction histidine kinase); EAT11655.1 (PAS:GGDEF protein); EAT10789.1 (COG5001 Predicted signal transduction protein containing a membrane do); EAT10793.1 (Putative protein with GGDEF motif and GAF domain); EAT13628.1 (Sensory box histidine kinase/response regulator); EAT11963.1 (COG3706 Response regulator containing a CheY-like receiver domain and ); EAT12773.1 (Sodium-solute symporter/sensory box histidine kinase/response regulato); EAT12839.1 (Sensory box protein); EAT12865.1 (Response regulator, putative); EAT12682.1 (COG3706 Response regulator containing a CheY-like receiver domain and ); EAT11842.1 (Hypothetical protein); EAT11926.1 (Putative diguanylate cyclase/phosphodiesterase (GGDEF & EAL domains)); EAT12981.1 (Sensory box/GGDEF/GAF/EAL domain protein); EAT12983.1 (Putative sensor protein); EAT13006.1 (Diguanylate cyclase (GGDEF domain)); EAT13026.1 (Response regulator/GGDEF domain/EAL domain protein); EAT12346.1 (Predicted signal transduction protein containing a membrane domain, an); EAT12411.1 (Hypothetical protein)
Putative diguanylate phosphodiesterase, and PAS domain superfamily: EAT10720.1 (Putative diguanylate cyclase/phosphodiesterase (GGDEF & EAL domains) w); EAT12600.1 (COG0642 Signal transduction histidine kinase); EAT10793.1 (Putative protein with GGDEF motif and GAF domain); EAT13628.1 (Sensory box histidine kinase/response regulator); EAT11963.1 (COG3706 Response regulator containing a CheY-like receiver domain and ); EAT12773.1 (Sodium-solute symporter/sensory box histidine kinase/response regulato); EAT12839.1 (Sensory box protein); EAT12682.1 (COG3706 Response regulator containing a CheY-like receiver domain and ); EAT11842.1 (Hypothetical protein); EAT11926.1 (Putative diguanylate cyclase/phosphodiesterase (GGDEF & EAL domains)); EAT12981.1 (Sensory box/GGDEF/GAF/EAL domain protein); EAT12983.1 (Putative sensor protein); EAT12346.1 (Predicted signal transduction protein containing a membrane domain, an); EAT12411.1 (Hypothetical protein)
Putative diguanylate phosphodiesterase, and NarX-like, N-terminal: EAT10720.1 (Putative diguanylate cyclase/phosphodiesterase (GGDEF & EAL domains) w); EAT12600.1 (COG0642 Signal transduction histidine kinase); EAT13628.1 (Sensory box histidine kinase/response regulator); EAT11963.1 (COG3706 Response regulator containing a CheY-like receiver domain and ); EAT11926.1 (Putative diguanylate cyclase/phosphodiesterase (GGDEF & EAL domains)); EAT12981.1 (Sensory box/GGDEF/GAF/EAL domain protein); EAT12983.1 (Putative sensor protein); EAT12346.1 (Predicted signal transduction protein containing a membrane domain, an)
Signal transduction histidine kinase, dimerisation/phosphoacceptor domain, and Helix-turn-helix domain: EAT10714.1 (Response regulator receiver:ATP-binding region, ATPase-like:Histidine ); EAT13220.1 (COG0642 Signal transduction histidine kinase); EAT13337.1 (COG0642 Signal transduction histidine kinase); UvrY (COG2197 Response regulator containing a CheY-like receiver domain and ); EAT11527.1 (Response regulator); EAT11529.1 (PAS/PAC sensor hybrid histidine kinase); EAT10741.1 (COG0642 Signal transduction histidine kinase); EAT11122.1 (COG0642 Signal transduction histidine kinase); EAT11769.1 (Probable sensor/response regulator hybrid); EAT11679.1 (Sensory box histidine kinase); EAT11976.1 (Diguanylate cyclase (GGDEF domain)); EAT12869.1 (Periplasmic Sensor Hybrid Histidine Kinase); EAT12728.1 (Probable sensor/response regulator hybrid)
Signal transduction histidine kinase, dimerisation/phosphoacceptor domain: EAT10714.1 (Response regulator receiver:ATP-binding region, ATPase-like:Histidine ); EAT13220.1 (COG0642 Signal transduction histidine kinase); EAT13337.1 (COG0642 Signal transduction histidine kinase); EAT11769.1 (Probable sensor/response regulator hybrid); EAT11679.1 (Sensory box histidine kinase); EAT11976.1 (Diguanylate cyclase (GGDEF domain)); EAT12728.1 (Probable sensor/response regulator hybrid)
OmpR/PhoB-type DNA-binding domain, and Peptidyl-histidine modification: EAT10994.1 (COG0642 Signal transduction histidine kinase); EAT10995.1 (Hypothetical protein); EAT13821.1 (COG0642 Signal transduction histidine kinase); EAT13822.1 (COG0745 Response regulators consisting of a CheY-like receiver domain ); EAT12761.1 (COG0642 Signal transduction histidine kinase); EAT12762.1 (Two component system response regulatory protein); PhoB (COG0745 Response regulators consisting of a CheY-like receiver domain ); PhoR (Two-component sensor PhoR); EAT13074.1 (COG0784 FOG: CheY-like receiver); EAT12249.1 (Na+/proline symporter)
OmpR/PhoB-type DNA-binding domain, and Two-component regulatory system: EAT13821.1 (COG0642 Signal transduction histidine kinase); EAT13822.1 (COG0745 Response regulators consisting of a CheY-like receiver domain ); EAT12761.1 (COG0642 Signal transduction histidine kinase); EAT12762.1 (Two component system response regulatory protein); EAT13074.1 (COG0784 FOG: CheY-like receiver)
tRNA aminoacylation for protein translation: alaS (alanyl-tRNA synthetase); aspS (aspartyl-tRNA synthetase); leuS-2 (COG0495 Leucyl-tRNA synthetase); hisS (COG0124 Histidyl-tRNA synthetase); ileS (isoleucyl-tRNA synthetase); gltX (glutamyl-tRNA synthetase); proS (prolyl-tRNA synthetase); metG (Methionyl-tRNA synthetase); pheT (phenylalanyl-tRNA synthetase beta subunit); pheS (COG0016 Phenylalanyl-tRNA synthetase alpha subunit); thrS (threonyl-tRNA synthetase); tyrS (tyrosyl-tRNA synthetase); gluQ (glutamyl-Q tRNA(Asp) synthetase); valS (valyl-tRNA synthetase); argS (COG0018 Arginyl-tRNA synthetase)
Cell-substrate adhesion, and Photoreceptor activity: EAT13110.1 (COG2199 FOG: GGDEF domain); EAT11764.1 (Hypothetical protein); EAT13739.1 (Hypothetical protein); EAT12832.1 (Probable two-component response regulator); EAT12636.1 (Diguanylate phosphodiesterase (EAL domain))
tRNA aminoacylation for protein translation: leuS-2 (COG0495 Leucyl-tRNA synthetase); ileS (isoleucyl-tRNA synthetase); gltX (glutamyl-tRNA synthetase); proS (prolyl-tRNA synthetase); metG (Methionyl-tRNA synthetase); pheT (phenylalanyl-tRNA synthetase beta subunit); pheS (COG0016 Phenylalanyl-tRNA synthetase alpha subunit); tyrS (tyrosyl-tRNA synthetase); gluQ (glutamyl-Q tRNA(Asp) synthetase); argS (COG0018 Arginyl-tRNA synthetase)
Mostly uncharacterized, incl. STAS domain, and Phosphate ion binding: EAT13153.1 (COG1366 Anti-anti-sigma regulatory factor (antagonist of anti-sigma fa); EAT13154.1 (Putative response regulator); EAT11445.1 (Hypothetical protein); EAT11829.1 (Hypothetical protein); EAT11830.1 (Putative response regulator); EAT11398.1 (Hypothetical protein); EAT11404.1 (COG3437 Response regulator containing a CheY-like receiver domain and ); EAT11405.1 (COG0642 Signal transduction histidine kinase); EAT11706.1 (Hypothetical protein); EAT11707.1 (Hypothetical protein); EAT11708.1 (COG0226 ABC-type phosphate transport system, periplasmic component); EAT12535.1 (COG2604 Uncharacterized protein conserved in bacteria); EAT12550.1 (Hypothetical protein); EAT12558.1 (Protein containing STAS (Sulphate Transporter and AntiSigma factor ant); EAT12559.1 (Response regulator containing a CheY-like receiver domain and a GGDEF ); EAT12560.1 (COG2198 FOG: HPt domain); glyS (COG0751 Glycyl-tRNA synthetase, beta subunit); glyQ (COG0752 Glycyl-tRNA synthetase, alpha subunit); EAT10695.1 (COG0642 Signal transduction histidine kinase); EAT10696.1 (COG0784 FOG: CheY-like receiver); EAT13519.1 (Hypothetical protein); EAT13520.1 (Hypothetical protein); EAT13696.1 (Two-component sensor histidine kinase protein); EAT13730.1 (Putative orphan protein); EAT13731.1 (COG0834 ABC-type amino acid transport/signal transduction systems, per); EAT13916.1 (COG0784 FOG: CheY-like receiver); EAT13917.1 (COG2205 Osmosensitive K+ channel histidine kinase); EAT13975.1 (Hypothetical protein); EAT11311.1 (Hypothetical protein); EAT12650.1 (COG0834 ABC-type amino acid transport/signal transduction systems, per); EAT11853.1 (Hypothetical protein); EAT13060.1 (COG0834 ABC-type amino acid transport/signal transduction systems, per)
Mixed, incl. STAS domain, and Phosphate ion binding: EAT13153.1 (COG1366 Anti-anti-sigma regulatory factor (antagonist of anti-sigma fa); EAT13154.1 (Putative response regulator); EAT11445.1 (Hypothetical protein); EAT11829.1 (Hypothetical protein); EAT11830.1 (Putative response regulator); EAT11398.1 (Hypothetical protein); EAT11706.1 (Hypothetical protein); EAT11707.1 (Hypothetical protein); EAT11708.1 (COG0226 ABC-type phosphate transport system, periplasmic component); EAT12550.1 (Hypothetical protein); EAT12558.1 (Protein containing STAS (Sulphate Transporter and AntiSigma factor ant); EAT12559.1 (Response regulator containing a CheY-like receiver domain and a GGDEF ); EAT12560.1 (COG2198 FOG: HPt domain); EAT13519.1 (Hypothetical protein); EAT13520.1 (Hypothetical protein); EAT13730.1 (Putative orphan protein); EAT13916.1 (COG0784 FOG: CheY-like receiver); EAT13917.1 (COG2205 Osmosensitive K+ channel histidine kinase); EAT11311.1 (Hypothetical protein); EAT11853.1 (Hypothetical protein)
Mixed, incl. STAS domain, and Sigma factor PP2C-like phosphatases: EAT13153.1 (COG1366 Anti-anti-sigma regulatory factor (antagonist of anti-sigma fa); EAT13154.1 (Putative response regulator); EAT11445.1 (Hypothetical protein); EAT11398.1 (Hypothetical protein); EAT12558.1 (Protein containing STAS (Sulphate Transporter and AntiSigma factor ant); EAT12559.1 (Response regulator containing a CheY-like receiver domain and a GGDEF ); EAT12560.1 (COG2198 FOG: HPt domain); EAT13730.1 (Putative orphan protein); EAT13916.1 (COG0784 FOG: CheY-like receiver); EAT13917.1 (COG2205 Osmosensitive K+ channel histidine kinase)
STAS domain, and Sigma factor PP2C-like phosphatases: EAT13153.1 (COG1366 Anti-anti-sigma regulatory factor (antagonist of anti-sigma fa); EAT13154.1 (Putative response regulator); EAT12558.1 (Protein containing STAS (Sulphate Transporter and AntiSigma factor ant); EAT12559.1 (Response regulator containing a CheY-like receiver domain and a GGDEF ); EAT12560.1 (COG2198 FOG: HPt domain)
Aminoacyl-tRNA synthetase, class Ia, anticodon-binding: leuS-2 (COG0495 Leucyl-tRNA synthetase); ileS (isoleucyl-tRNA synthetase); proS (prolyl-tRNA synthetase); metG (Methionyl-tRNA synthetase); argS (COG0018 Arginyl-tRNA synthetase)
Mixed, incl. CheC-like superfamily, and Gram-negative porin: EAT11829.1 (Hypothetical protein); EAT11830.1 (Putative response regulator); EAT13519.1 (Hypothetical protein); EAT13520.1 (Hypothetical protein); EAT11311.1 (Hypothetical protein)
Mixed, incl. Amino acid binding, and Domain of unknown function DUF3369: EAT11404.1 (COG3437 Response regulator containing a CheY-like receiver domain and ); EAT11405.1 (COG0642 Signal transduction histidine kinase); EAT13696.1 (Two-component sensor histidine kinase protein); EAT13731.1 (COG0834 ABC-type amino acid transport/signal transduction systems, per); EAT13975.1 (Hypothetical protein); EAT12650.1 (COG0834 ABC-type amino acid transport/signal transduction systems, per); EAT13060.1 (COG0834 ABC-type amino acid transport/signal transduction systems, per)
Mixed, incl. Chemoreceptor zinc-binding domain, and 6-O-methylguanine DNA methyltransferase, DNA binding domain: EAT10780.1 (COG3695 Predicted methylated DNA-protein cysteine methyltransferase); EAT10781.1 (COG0840 Methyl-accepting chemotaxis protein); EAT10783.1 (Hypothetical protein); EAT12667.1 (COG0840 Methyl-accepting chemotaxis protein); EAT12668.1 (Aerotaxis receptor); fadE (acyl-CoA dehydrogenase)
Septum digestion after cytokinesis, and Transmembrane signaling receptor activity: EAT11672.1 (Peptidase, M23/M37 family protein); SmrA (COG2840 Uncharacterized protein conserved in bacteria); EAT11674.1 (Hypothetical protein); EAT11675.1 (COG0840 Methyl-accepting chemotaxis protein); EAT11676.1 (Chemotaxis sensory transducer)
Mixed, incl. Horizontal gene transfer, and Maf-like protein: EAT13312.1 (DNA internalization-related competence protein ComEC/Rec2); EAT10891.1 (SMF protein); EAT10823.1 (Mg chelatase-related protein); rsmI (Predicted methyltransferase); EAT10959.1 (COG3107 Putative lipoprotein); EAT10960.1 (Hypothetical protein); EAT12023.1 (Septum formation protein Maf); EAT11452.1 (Amidophosphoribosyltransferase family protein); RadC (COG2003 DNA repair proteins); DprA (Smf protein)
Horizontal gene transfer, and Subunit ChlI of Mg-chelatase: EAT13312.1 (DNA internalization-related competence protein ComEC/Rec2); EAT10891.1 (SMF protein); EAT10823.1 (Mg chelatase-related protein); EAT11452.1 (Amidophosphoribosyltransferase family protein); DprA (Smf protein)
Mixed, incl. tRNA-dihydrouridine synthase, and Photoreceptor activity: dusC (Hypothetical protein); Fis (Factor for inversion stimulation Fis, transcriptional activator); dusB (Dihydrouridine synthase TIM-barrel protein nifR3); EAT12874.1 (MJ0042 family finger-like domain protein); prmA (Ribosomal protein L11 methyltransferase); EAT12877.1 (COG3706 Response regulator containing a CheY-like receiver domain and ); EAT12878.1 (COG3672 Predicted periplasmic protein); EAT12879.1 (EAL domain protein); EAT12880.1 (COG2847 Uncharacterized protein conserved in bacteria); EAT12881.1 (COG5345 Uncharacterized protein conserved in bacteria); EAT12882.1 (Hypothetical protein); RsuA (Ribosomal small subunit pseudouridine synthase); EAT12884.1 (Hypothetical protein); EAT12885.1 (Hypothetical protein)
Mixed, incl. Diguanylate cyclase, GGDEF domain, and SOS response: EAT12877.1 (COG3706 Response regulator containing a CheY-like receiver domain and ); EAT12878.1 (COG3672 Predicted periplasmic protein); EAT12879.1 (EAL domain protein); EAT12880.1 (COG2847 Uncharacterized protein conserved in bacteria); EAT12881.1 (COG5345 Uncharacterized protein conserved in bacteria); EAT12882.1 (Hypothetical protein)
tRNA-dihydrouridine synthase, and Activator: dusC (Hypothetical protein); Fis (Factor for inversion stimulation Fis, transcriptional activator); dusB (Dihydrouridine synthase TIM-barrel protein nifR3); EAT12874.1 (MJ0042 family finger-like domain protein); prmA (Ribosomal protein L11 methyltransferase)
Regulation of nitrogen utilization, and Ammonium transporter, conserved site: glnD (PII uridylyl-transferase); GlnK (COG0347 Nitrogen regulatory protein PII); GlnK-2 (COG0347 Nitrogen regulatory protein PII); EAT11206.1 (Putative ammonium transporter); EAT13741.1 (COG0004 Ammonia permease); glnE (Glutamate-ammonia-ligase adenylyltransferase)
Mostly uncharacterized, incl. Translation release factor activity, codon specific, and Aminotransferases, class-I, pyridoxal-phosphate-binding site: EAT11729.1 (Peptide chain release factor 3); prfC (Peptide chain release factor 3); EAT11731.1 (COG1757 Na+/H+ antiporter); EAT11732.1 (Probable two-component sensor); EAT11733.1 (Two component transcriptional regulator, Fis family protein); EAT11871.1 (Sugar fermentation stimulation protein A); sfsA (COG1489 DNA-binding protein, stimulates sugar fermentation); EAT11873.1 (Aminotransferase, class I); EAT11876.1 (Hypothetical protein); EAT11877.1 (Probable two-component sensor); EAT11878.1 (COG2204 Response regulator containing CheY-like receiver, AAA-type ATP)
Mixed, incl. Aminotransferases, class-I, pyridoxal-phosphate-binding site, and Sodium/solute symporter: EAT11871.1 (Sugar fermentation stimulation protein A); sfsA (COG1489 DNA-binding protein, stimulates sugar fermentation); EAT11873.1 (Aminotransferase, class I); EAT11876.1 (Hypothetical protein); EAT11877.1 (Probable two-component sensor); EAT11878.1 (COG2204 Response regulator containing CheY-like receiver, AAA-type ATP)
Mixed, incl. Translation release factor activity, codon specific, and DNA binding HTH domain, Fis-type: EAT11729.1 (Peptide chain release factor 3); prfC (Peptide chain release factor 3); EAT11731.1 (COG1757 Na+/H+ antiporter); EAT11732.1 (Probable two-component sensor); EAT11733.1 (Two component transcriptional regulator, Fis family protein)
Anticodon-binding, and Leucyl-tRNA synthetase, Domain 2: alaS (alanyl-tRNA synthetase); aspS (aspartyl-tRNA synthetase); hisS (COG0124 Histidyl-tRNA synthetase); thrS (threonyl-tRNA synthetase); valS (valyl-tRNA synthetase)
Mixed, incl. dUTPase, and Flavoprotein: EAT12934.1 (Hypothetical protein); EAT12935.1 (COG0642 Signal transduction histidine kinase); CoaBC (Phosphopantothenoylcysteine synthase/decarboxylase); dut (dUTPase); slmA (Nucleoid occlusion protein)
Mixed, incl. C4-dicarboxylate transport, and TRAP transporter solute receptor DctP: DctP (TRAP dicarboxylate transporter, DctP subunit); EAT11033.1 (TRAP dicarboxylate transporter, DctQ subunit); EAT11034.1 (TRAP dicarboxylate transporter, DctM subunit); EAT11035.1 (COG0589 Universal stress protein UspA and related nucleotide-binding p); EAT11036.1 (COG3706 Response regulator containing a CheY-like receiver domain and )
Mixed, incl. Helix_turn_helix, Lux Regulon, and Putative nucleotidyltransferase DUF294: EAT13426.1 (COG3713 Outer membrane protein V); EAT13427.1 (Two-component system sensor protein); EAT13428.1 (Two-component system regulatory protein); EAT10680.1 (Hypothetical protein); EAT10681.1 (Hypothetical protein); EAT11123.1 (COG2197 Response regulator containing a CheY-like receiver domain and ); EAT12764.1 (Hypothetical protein); EAT12765.1 (Exonuclease); EAT12766.1 (CBS domain protein); EAT12767.1 (Hypothetical protein); EAT12768.1 (Sodium/solute symporter family protein); EAT12769.1 (COG4327 Predicted membrane protein); EAT12770.1 (Hypothetical protein); EAT12772.1 (COG2197 Response regulator containing a CheY-like receiver domain and ); EAT12628.1 (Zn-dependent hydrolase, glyoxylase family protein); EAT12678.1 (Regulatory protein, LuxR); EAT11857.1 (COG2909 ATP-dependent transcriptional regulator); EAT12248.1 (Putative transcription regulator protein); EAT12456.1 (Regulatory protein CsgD)
Helix_turn_helix, Lux Regulon, and MltA-interacting MipA: EAT13426.1 (COG3713 Outer membrane protein V); EAT13427.1 (Two-component system sensor protein); EAT13428.1 (Two-component system regulatory protein); EAT10680.1 (Hypothetical protein); EAT10681.1 (Hypothetical protein); EAT11123.1 (COG2197 Response regulator containing a CheY-like receiver domain and ); EAT12628.1 (Zn-dependent hydrolase, glyoxylase family protein); EAT12678.1 (Regulatory protein, LuxR); EAT11857.1 (COG2909 ATP-dependent transcriptional regulator); EAT12248.1 (Putative transcription regulator protein); EAT12456.1 (Regulatory protein CsgD)
Helix_turn_helix, Lux Regulon: EAT13427.1 (Two-component system sensor protein); EAT13428.1 (Two-component system regulatory protein); EAT12678.1 (Regulatory protein, LuxR); EAT12248.1 (Putative transcription regulator protein); EAT12456.1 (Regulatory protein CsgD)
Mixed, incl. Putative nucleotidyltransferase DUF294, and Sodium:solute symporter family: EAT12765.1 (Exonuclease); EAT12766.1 (CBS domain protein); EAT12767.1 (Hypothetical protein); EAT12768.1 (Sodium/solute symporter family protein); EAT12769.1 (COG4327 Predicted membrane protein)
Mixed, incl. Pilus organization, and Type II/IV secretion system protein: EAT13447.1 (COG5008 Tfp pilus assembly protein, ATPase PilU); EAT11563.1 (Hypothetical protein); EAT12151.1 (Type IV pilus sensor protein PilS); EAT10709.1 (Methyl-accepting chemotaxis protein); EAT11507.1 (COG4969 Tfp pilus assembly protein, major pilin PilA); PilB (COG2804 Type II secretory pathway, ATPase PulE/Tfp pilus assembly path); EAT11509.1 (COG1459 Type II secretory pathway, component PulF); EAT11510.1 (Type 4 prepilin-like proteins leader peptide processing enzyme); EAT11134.1 (COG4968 Tfp pilus assembly protein PilE); EAT11135.1 (COG3419 Tfp pilus assembly protein, tip-associated adhesin PilY1); EAT11136.1 (Hypothetical protein); EAT11137.1 (COG4726 Tfp pilus assembly protein PilX); EAT11138.1 (Pilin like competence factor); PilV (COG4967 Tfp pilus assembly protein PilV); EAT11140.1 (Putative type-4 fimbrial pilin related signal peptide protein); EAT11141.1 (Putative type IV pilus biogenesis protein); EAT11142.1 (COG2204 Response regulator containing CheY-like receiver, AAA-type ATP); EAT11144.1 (ATP-binding region, ATPase-like:Histidine kinase A, N-terminal); EAT11439.1 (COG2804 Type II secretory pathway, ATPase PulE/Tfp pilus assembly path); PilW (COG3063 Tfp pilus assembly protein PilF); EAT11218.1 (COG0784 FOG: CheY-like receiver); EAT11089.1 (DNA-directed RNA polymerase subunit N); EAT13538.1 (Hypothetical protein); EAT13539.1 (Hypothetical protein); EAT13540.1 (COG0714 MoxR-like ATPases); EAT12930.1 (COG5008 Tfp pilus assembly protein, ATPase PilU); EAT12931.1 (COG2805 Tfp pilus assembly protein, pilus retraction ATPase PilT); EAT13019.1 (Alginate biosynthesis regulatory protein AlgR); EAT13020.1 (Contains a C-terminal ATPase domain); EAT13100.1 (COG1652 Uncharacterized protein containing LysM domain); EAT12423.1 (Type 4 fimbrial biogenesis protein PilQ); EAT12424.1 (Type 4 fimbrial biogenesis protein PilP); PilO (Type 4 fimbrial biogenesis protein PilO); EAT12426.1 (Type 4 fimbrial biogenesis protein PilN); EAT12427.1 (COG4972 Tfp pilus assembly protein, ATPase PilM); EAT12490.1 (COG2804 Type II secretory pathway, ATPase PulE/Tfp pilus assembly path)
